DTTP biosynthesis in Thermaerobacillus caldiproteolyticus

Class: Pyrimidine metabolism. Proteins placed by automatic annotation (unreviewed entries).

Member: thymidylate synthase (EC 2.1.1.45). Genes: thyA (HNR31_002680, A0A7W0BYN1)
  dUMP + (6R)-5,10-methylene-5,6,7,8-tetrahydrofolate = 7,8-dihydrofolate + dTMP [RHEA:12104]
